Pathway: Glycine, serine and threonine metabolism - Metamycoplasma canadense
KEGG pathway mcan00260
Organism: Metamycoplasma canadense (Prokaryotes > Bacteria > Mycoplasmatota > Metamycoplasma)
Derived from the reference map by orthology, which does not show that the pathway is active here.
Only part of this genome's gene assignments is listed here.
Class: Metabolism > Amino acid metabolism

## Reactions
Glycine <=> L-Serine. 5,10-Methylenetetrahydrofolate + Glycine + H2O <=> Tetrahydrofolate + L-Serine (R00945, EC 2.1.2.1). Catalysed by glycine hydroxymethyltransferase: glyA (MCAN360_0118).
Dihydrolipoylprotein => Lipoylprotein. Dihydrolipoylprotein + NAD+ <=> Lipoylprotein + NADH + H+ (R03815, EC 1.8.1.4). Catalysed by dihydrolipoyl dehydrogenase: lpd (MCAN360_0609).
2-Phospho-D-glycerate <=> 3-Phospho-D-glycerate (R01518, EC 5.4.2.12). Catalysed by 2,3-bisphosphoglycerate-independent phosphoglycerate mutase: gpmI (MCAN360_0288).
